Target: Dalrd3
Organism: Mus musculus (translated from human by orthology)
Identifier: Q6PJN8
Protein name: DALR anticodon-binding domain-containing protein 3

Regulation collected from pathway and interaction resources:
Nr1i2 (Nuclear receptor subfamily 1 group I member 2) induces transcription of Dalrd3 [HTRI, HTRIdb, DoRothEA confidence D; PMID 19129222]